Organism: Calamus simplicifolius
Source: MapMan bin assignment (PLAZA 5.0)

Polypeptide (15):
CALSI_Maker00012369, CALSI_Maker00013738, CALSI_Maker00043509, CALSI_Maker00022738, CALSI_Maker00048928, CALSI_Maker00032447, CALSI_Maker00035532, CALSI_Maker00049873, CALSI_Maker00025800, CALSI_Maker00031345, CALSI_Maker00045053, CALSI_Maker00025799, CALSI_Maker00004259, CALSI_Maker00049902, CALSI_Maker00036317

MapMan bin: Phytohormone action > signalling peptides > CRP (cysteine-rich-peptide) category > GASA/GAST-peptide activity
Identifier: 11.10.2.1
Parent bin: Phytohormone action > signalling peptides > CRP (cysteine-rich-peptide) category
Child terms with annotated genes: Phytohormone action > signalling peptides > CRP (cysteine-rich-peptide) category > GASA/GAST-peptide activity > GASA-precursor polypeptide (15)
